# Folate biosynthesis - Sulfitobacter indolifex
KEGG pathway sinl00790
Organism: Sulfitobacter indolifex (Prokaryotes > Bacteria > Alphaproteobacteria > Sulfitobacter)
The steps and any description are KEGG's general ones. This genome's genes are matched to them by orthology.
Class: Metabolism > Metabolism of cofactors and vitamins

PreQ1 biosynthesis, GTP => 7-Aminomethyl-7-deazaguanine (module M00988, complete in this genome):
Step 1: GTP => Formamidopyrimidine nucleoside triphosphate. GTP + H2O <=> Formamidopyrimidine nucleoside triphosphate (R00428, EC 3.5.4.16). Catalysed by GTP cyclohydrolase IB: folE2_1 (DSM14862_01056), folE2_2 (DSM14862_03407), folE2_3 (DSM14862_03700).
Step 2: Formamidopyrimidine nucleoside triphosphate => 2,5-Diaminopyrimidine nucleoside triphosphate. Formamidopyrimidine nucleoside triphosphate + H2O <=> 2,5-Diaminopyrimidine nucleoside triphosphate + Formate (R05046, EC 3.5.4.16). Catalysed by GTP cyclohydrolase IB: folE2_1, folE2_2, folE2_3.
Step 3: 2,5-Diaminopyrimidine nucleoside triphosphate <=> 2,5-Diamino-6-(5'-triphosphoryl-3',4'-trihydroxy-2'-oxopentyl)-amino-4-oxopyrimidine (R05048, EC 3.5.4.16). Catalysed by GTP cyclohydrolase IB: folE2_1, folE2_2, folE2_3.
Step 4: 2,5-Diamino-6-(5'-triphosphoryl-3',4'-trihydroxy-2'-oxopentyl)-amino-4-oxopyrimidine => 7,8-Dihydroneopterin 3'-triphosphate. 7,8-Dihydroneopterin 3'-triphosphate + H2O <=> 2,5-Diamino-6-(5'-triphosphoryl-3',4'-trihydroxy-2'-oxopentyl)-amino-4-oxopyrimidine (R04639, EC 3.5.4.16). Catalysed by GTP cyclohydrolase IB: folE2_1, folE2_2, folE2_3.
Step 5: 7,8-Dihydroneopterin 3'-triphosphate => 6-Carboxy-5,6,7,8-tetrahydropterin. 7,8-Dihydroneopterin 3'-triphosphate + H2O <=> 6-Carboxy-5,6,7,8-tetrahydropterin + Acetaldehyde + Triphosphate (R09959, EC 4.1.2.50). Catalysed by 6-pyruvoyltetrahydropterin/6-carboxytetrahydropterin synthase: queD (DSM14862_02082).
Step 6: 6-Carboxy-5,6,7,8-tetrahydropterin => 7-Carboxy-7-carbaguanine. 6-Carboxy-5,6,7,8-tetrahydropterin <=> 7-Carboxy-7-carbaguanine + Ammonia (R10002, EC 4.3.99.3). Catalysed by 7-carboxy-7-deazaguanine synthase: queE (DSM14862_02083).
Step 7: 7-Carboxy-7-carbaguanine => 7-Cyano-7-carbaguanine. 2 ATP + Ammonia + 7-Carboxy-7-carbaguanine <=> 2 AMP + 2 Diphosphate + 7-Cyano-7-carbaguanine (R09978, EC 6.3.4.20). Catalysed by 7-cyano-7-deazaguanine synthase: queC (DSM14862_02081).
Step 8: 7-Cyano-7-carbaguanine => 7-Aminomethyl-7-carbaguanine. 7-Aminomethyl-7-carbaguanine + 2 NADP+ <=> 7-Cyano-7-carbaguanine + 2 NADPH + 2 H+ (R07605, EC 1.7.1.13). Catalysed by 7-cyano-7-deazaguanine reductase: queF (DSM14862_02084).

Molybdenum cofactor biosynthesis, GTP => molybdenum cofactor (module M00880, complete in this genome):
Step 1: GTP => (8S)-3',8-Cyclo-7,8-dihydroguanosine 5'-triphosphate. GTP + S-Adenosyl-L-methionine + Reduced acceptor <=> (8S)-3',8-Cyclo-7,8-dihydroguanosine 5'-triphosphate + 5'-Deoxyadenosine + L-Methionine + Acceptor (R09394, EC 4.1.99.22). Catalysed by GTP 3',8-cyclase: moaA (DSM14862_01148).
Step 2: (8S)-3',8-Cyclo-7,8-dihydroguanosine 5'-triphosphate => Precursor Z. (8S)-3',8-Cyclo-7,8-dihydroguanosine 5'-triphosphate + H2O <=> Precursor Z + Diphosphate (R11372, EC 4.6.1.17). Catalysed by cyclic pyranopterin monophosphate synthase: moaC (DSM14862_01738).
Step 3: Precursor Z => Molybdopterin. Precursor Z + 2 Thiocarboxy-[sulfur-carrier protein] <=> Molybdopterin + 2 Sulfur-carrier protein (R09395, EC 2.8.1.12). Catalysed by molybdopterin synthase catalytic subunit: moaE (DSM14862_00610).
Step 4: Molybdopterin => Adenylated molybdopterin. ATP + Molybdopterin <=> Diphosphate + Adenylated molybdopterin (R09726, EC 2.7.7.75). Catalysed by molybdopterin adenylyltransferase: moaB (DSM14862_00625).
Step 5: Adenylated molybdopterin => Molybdoenzyme molybdenum cofactor. Adenylated molybdopterin + Molybdate <=> Molybdoenzyme molybdenum cofactor + AMP + H2O (R09735, EC 2.10.1.1). Catalysed by molybdopterin molybdotransferase: moeA_1 (DSM14862_00638), moeA_2 (DSM14862_01739).

Tetrahydrofolate biosynthesis, GTP => THF (module M00126, partly present):
Step 1: GTP => Formamidopyrimidine nucleoside triphosphate. Reaction R00428 (folE2_1, folE2_2, folE2_3), as in step 1 of module M00988.
Step 2: Formamidopyrimidine nucleoside triphosphate => 2,5-Diaminopyrimidine nucleoside triphosphate. Reaction R05046 (folE2_1, folE2_2, folE2_3), as in step 2 of module M00988.
Step 3: 2,5-Diaminopyrimidine nucleoside triphosphate => 2,5-Diamino-6-(5'-triphosphoryl-3',4'-trihydroxy-2'-oxopentyl)-amino-4-oxopyrimidine. Reaction R05048 (folE2_1, folE2_2, folE2_3), as in step 3 of module M00988.
Step 4: 2,5-Diamino-6-(5'-triphosphoryl-3',4'-trihydroxy-2'-oxopentyl)-amino-4-oxopyrimidine => 7,8-Dihydroneopterin 3'-triphosphate. Reaction R04639 (folE2_1, folE2_2, folE2_3), as in step 4 of module M00988.
Step 5: 7,8-Dihydroneopterin 3'-triphosphate => Dihydroneopterin phosphate. Reaction R04638. No gene is listed for this step.
Step 6: Dihydroneopterin phosphate => 7,8-Dihydroneopterin. Reaction R04621. No gene is listed for this step.
Step 7: 7,8-Dihydroneopterin => 6-(Hydroxymethyl)-7,8-dihydropterin. 7,8-Dihydroneopterin <=> Glycolaldehyde + 6-(Hydroxymethyl)-7,8-dihydropterin (R03504, EC 4.1.2.25). Catalysed by 7,8-dihydroneopterin aldolase/epimerase/oxygenase: DSM14862_01066.
Step 8: 6-(Hydroxymethyl)-7,8-dihydropterin => 6-Hydroxymethyl-7,8-dihydropterin diphosphate. ATP + 6-(Hydroxymethyl)-7,8-dihydropterin <=> AMP + 6-Hydroxymethyl-7,8-dihydropterin diphosphate (R03503, EC 2.7.6.3). Catalysed by 2-amino-4-hydroxy-6-hydroxymethyldihydropteridine diphosphokinase: folK (DSM14862_03080).
Step 9: From the product of step 7: 6-(Hydroxymethyl)-7,8-dihydropterin => Dihydropteroate. 6-(Hydroxymethyl)-7,8-dihydropterin + 4-Aminobenzoate <=> Dihydropteroate + H2O (R03066, EC 2.5.1.15). Catalysed by dihydropteroate synthase: folP (DSM14862_01067).
Step 10: From the product of step 8: 6-Hydroxymethyl-7,8-dihydropterin diphosphate => Dihydropteroate. 6-Hydroxymethyl-7,8-dihydropterin diphosphate + 4-Aminobenzoate <=> Diphosphate + Dihydropteroate (R03067, EC 2.5.1.15). Catalysed by dihydropteroate synthase: folP.
Step 11: Dihydropteroate => Dihydrofolate. ATP + Dihydropteroate + L-Glutamate <=> ADP + Orthophosphate + Dihydrofolate (R02237, EC 6.3.2.12, 6.3.2.17). Catalysed by dihydrofolate synthase / folylpolyglutamate synthase: fpgS (DSM14862_03130).
Step 12: Dihydrofolate <=> Tetrahydrofolate. Tetrahydrofolate + NAD+ <=> Dihydrofolate + NADH + H+ (R00936, EC 1.5.1.3). Catalysed by dihydrofolate reductase: dfrA (DSM14862_00964). Alternatively: Tetrahydrofolate + NADP+ <=> Dihydrofolate + NADPH + H+ (R00939, EC 1.5.1.3). Catalysed by dihydrofolate reductase: dfrA.

Further reactions:
* GTP => 2,5-Diamino-6-(5-phospho-D-ribosylamino)pyrimidin-4(3H)-one. GTP + 4 H2O <=> Formate + 2,5-Diamino-6-(5-phospho-D-ribosylamino)pyrimidin-4(3H)-one + 2 Orthophosphate (R00425, EC 3.5.4.25). Catalysed by GTP cyclohydrolase II: ribA (DSM14862_00402); 3,4-dihydroxy 2-butanone 4-phosphate synthase / GTP cyclohydrolase II: ribBA (DSM14862_02180).
* 7,8-Dihydroneopterin 3'-triphosphate => 6-Pyruvoyltetrahydropterin. 7,8-Dihydroneopterin 3'-triphosphate <=> 6-Pyruvoyltetrahydropterin + Triphosphate (R04286, EC 4.2.3.12). Catalysed by 6-pyruvoyltetrahydropterin/6-carboxytetrahydropterin synthase: queD.
* 7,8-Dihydroneopterin => 7,8-Dihydroxanthopterin. 7,8-Dihydroneopterin + Oxygen <=> 7,8-Dihydroxanthopterin + Formate + Glycolaldehyde (R11037, EC 1.13.11.81). Catalysed by 7,8-dihydroneopterin aldolase/epimerase/oxygenase: DSM14862_01066.
* 7,8-Dihydroneopterin <=> 7,8-Dihydromonapterin (R11073, EC 5.1.99.8). Catalysed by 7,8-dihydroneopterin aldolase/epimerase/oxygenase: DSM14862_01066.
* Dihydrofolate <=> Folate. Dihydrofolate + NAD+ <=> Folate + NADH + H+ (R02235, EC 1.5.1.3). Catalysed by dihydrofolate reductase: dfrA.
* Folate => Tetrahydrofolate. Tetrahydrofolate + 2 NAD+ <=> Folate + 2 NADH + 2 H+ (R00937, EC 1.5.1.3). Catalysed by dihydrofolate reductase: dfrA.
* Tetrahydrofolate <=> THF-L-glutamate. ATP + Tetrahydrofolate + L-Glutamate <=> ADP + Orthophosphate + THF-L-glutamate (R00942, EC 6.3.2.17). Catalysed by dihydrofolate synthase / folylpolyglutamate synthase: fpgS.
* Folate => Tetrahydrofolate. Tetrahydrofolate + 2 NADP+ <=> Folate + 2 NADPH + 2 H+ (R00940, EC 1.5.1.3). Catalysed by dihydrofolate reductase: dfrA.
* Dihydrofolate <=> Folate. Dihydrofolate + NADP+ <=> Folate + NADPH + H+ (R02236, EC 1.5.1.3). Catalysed by dihydrofolate reductase: dfrA.
* 4a-Hydroxytetrahydrobiopterin => Dihydrobiopterin. 4a-Hydroxytetrahydrobiopterin <=> Dihydrobiopterin + H2O (R04734, EC 4.2.1.96). Catalysed by 4a-hydroxytetrahydrobiopterin dehydratase: phhB (DSM14862_00342).
* 7,8-Dihydrobiopterin => Tetrahydrobiopterin. Tetrahydrobiopterin + NADP+ <=> 7,8-Dihydrobiopterin + NADPH + H+ (R11765, EC 1.5.1.3). Catalysed by dihydrofolate reductase: dfrA.
* Molybdoenzyme molybdenum cofactor => Guanylyl molybdenum cofactor. Molybdoenzyme molybdenum cofactor + GTP <=> Guanylyl molybdenum cofactor + Diphosphate (R11581, EC 2.7.7.77). Catalysed by molybdenum cofactor guanylyltransferase: mobA (DSM14862_00637).
* Chorismate => 4-Amino-4-deoxychorismate. Chorismate + L-Glutamine <=> 4-Amino-4-deoxychorismate + L-Glutamate (R01716, EC 2.6.1.85). Catalysed by para-aminobenzoate synthetase component I: pabB (DSM14862_03062).
* THF-polyglutamate <=> THF-polyglutamate. ATP + THF-polyglutamate(n) + L-Glutamate <=> ADP + Orthophosphate + THF-polyglutamate(n+1) (R04241, EC 6.3.2.17). Catalysed by dihydrofolate synthase / folylpolyglutamate synthase: fpgS.

Modules complete in this genome:
* Molybdenum cofactor biosynthesis, GTP => molybdenum cofactor (M00880)
* PreQ1 biosynthesis, GTP => 7-Aminomethyl-7-deazaguanine (M00988)
